MapMan bin: Cell wall organisation > hemicellulose > xylan > biosynthesis > galacturonosyltransferase
Species: Panicum hallii
Database: MapMan bin assignment (PLAZA 5.0)
Identifier: 21.2.2.1.1
Parent bin: Cell wall organisation > hemicellulose > xylan > biosynthesis

Genes assigned to this bin (7):
- Pahal.1G385100
- Pahal.2G469500
- Pahal.4G273700
- Pahal.7G231000
- Pahal.9G135600
- Pahal.9G458100
- Pahal.9G496100
